Biotin biosynthesis in Bacillus benzoevorans

Class: Cofactor biosynthesis. Proteins placed by automatic annotation (unreviewed entries).

Sub-pathway: 7,8-diaminononanoate from 8-amino-7-oxononanoate (SAM route)
Step 1 of 1: adenosylmethionine--8-amino-7-oxononanoate transaminase (EC 2.6.1.62). Genes: bioA (HNR53_001775, A0A7X0LV54)
  (8S)-8-amino-7-oxononanoate + S-adenosyl-L-methionine = S-adenosyl-4-methylsulfanyl-2-oxobutanoate + (7R,8S)-7,8-diammoniononanoate [RHEA:16861]

Sub-pathway: biotin from 7,8-diaminononanoate
Step 1 of 2: dethiobiotin synthase (EC 6.3.3.3). Genes: bioD (HNR53_001776, A0A7X0LUP1)
  (7R,8S)-7,8-diammoniononanoate + CO2 + ATP = (4R,5S)-dethiobiotin + ADP + phosphate + 3 H(+) [RHEA:15805]
  (7R,8S)-8-amino-7-(carboxyamino)nonanoate + ATP = (4R,5S)-dethiobiotin + ADP + phosphate + H(+) [RHEA:63684]
Step 2 of 2: biotin synthase (EC 2.8.1.6). Genes: bioB (HNR53_002781, A0A7X0HSS0)
  (4R,5S)-dethiobiotin + (sulfur carrier)-SH + 2 reduced [2Fe-2S]-[ferredoxin] + 2 S-adenosyl-L-methionine = (sulfur carrier)-H + biotin + 2 5'-deoxyadenosine + 2 L-methionine + 2 oxidized [2Fe-2S]-[ferredoxin] [RHEA:22060]

Not placed at a step:
Member: 8-amino-7-oxononanoate synthase (EC 2.3.1.47). Genes: HNR53_002860 (A0A7X0LW12)
  6-carboxyhexanoyl-[ACP] + L-alanine + H(+) = (8S)-8-amino-7-oxononanoate + holo-[ACP] + CO2 [RHEA:42288]
